Gut microbiome atlas model msp_1527: Transport
Organism: unclassified Lachnospiraceae (metagenomic species pangenome msp_1527)
148 reactions.
The model file names no subsystems; reactions are grouped by the subsystem or pathway that their identifiers have in BiGG, VMH, KEGG or MetaCyc, so a group may be only a fragment of its pathway.

- Cl- [boundary] ⇌ Cl- [cytosol]. t_Cl, no gene assigned.
- Sulfate [boundary] ⇌ Sulfate [cytosol]. t_Sulfate, no gene assigned.
- Cu2+ [boundary] ⇌ Cu2+ [cytosol]. t_Cu2+, no gene assigned.
- Mg [boundary] ⇌ Mg [cytosol]. t_Mg, no gene assigned.
- Ca2+ [boundary] ⇌ Ca2+ [cytosol]. t_Ca2+, no gene assigned.
- NH3 [boundary] ⇌ NH3 [cytosol]. t_NH3, no gene assigned.
- H2O [boundary] ⇌ H2O [cytosol]. t_H2O, no gene assigned.
- Biomass [boundary] ⇌ Biomass [cytosol]. t_Biomass, no gene assigned.
- Butyrate [boundary] ⇌ Butyrate [cytosol]. t_Butyrate, no gene assigned.
- D-Lactate [boundary] ⇌ D-Lactate [cytosol]. t_D-Lactate, no gene assigned.
- Formate [boundary] ⇌ Formate [cytosol]. t_Formate, no gene assigned.
- H2 [boundary] ⇌ H2 [cytosol]. t_H2, no gene assigned.
- L-Lactate [boundary] ⇌ L-Lactate [cytosol]. t_L-Lactate, no gene assigned.
- Nitrite [boundary] ⇌ Nitrite [cytosol]. t_Nitrite, no gene assigned.
- Phosphate [boundary] ⇌ Phosphate [cytosol]. t_Phosphate, no gene assigned.
- O2 [boundary] ⇌ O2 [cytosol]. t_O2, no gene assigned.
- D-Glucose [boundary] ⇌ D-Glucose [cytosol]. t_D-Glucose, no gene assigned.
- CO2 [boundary] ⇌ CO2 [cytosol]. t_CO2, no gene assigned.
- Acetate [boundary] ⇌ Acetate [cytosol]. t_Acetate, no gene assigned.
- Succinate [boundary] ⇌ Succinate [cytosol]. t_Succinate, no gene assigned.
- H2S [boundary] ⇌ H2S [cytosol]. t_H2S, no gene assigned.
- Fe2+ [boundary] ⇌ Fe2+ [cytosol]. t_Fe2, no gene assigned.
- fe3 [boundary] ⇌ fe3 [cytosol]. t_fe3, no gene assigned.
- Acetaldehyde [boundary] ⇌ Acetaldehyde [cytosol]. t_Acetaldehyde, no gene assigned.
- Adenosine [boundary] ⇌ Adenosine [cytosol]. t_Adenosine, no gene assigned.
- AMP [boundary] ⇌ AMP [cytosol]. t_AMP, no gene assigned.
- Amylotriose [boundary] ⇌ Amylotriose [cytosol]. t_Amylotriose, no gene assigned.
- BIOT [boundary] ⇌ BIOT [cytosol]. t_BIOT, no gene assigned.
- Cytidine [boundary] ⇌ Cytidine [cytosol]. t_Cytidine, no gene assigned.
- Cytosine [boundary] ⇌ Cytosine [cytosol]. t_Cytosine, no gene assigned.
- D-Alanine [boundary] ⇌ D-Alanine [cytosol]. t_DAlanine, no gene assigned.
- Deoxyadenosine [boundary] ⇌ Deoxyadenosine [cytosol]. t_Deoxyadenosine, no gene assigned.
- Deoxycytidine [boundary] ⇌ Deoxycytidine [cytosol]. t_Deoxycytidine, no gene assigned.
- Deoxyguanosine [boundary] ⇌ Deoxyguanosine [cytosol]. t_Deoxyguanosine, no gene assigned.
- Deoxyinosine [boundary] ⇌ Deoxyinosine [cytosol]. t_Deoxyinosine, no gene assigned.
- Deoxyuridine [boundary] ⇌ Deoxyuridine [cytosol]. t_Deoxyuridine, no gene assigned.
- D-Ribose [boundary] ⇌ D-Ribose [cytosol]. t_DRibose, no gene assigned.
- D-Serine [boundary] ⇌ D-Serine [cytosol]. t_DSerine, no gene assigned.
- Glycerol [boundary] ⇌ Glycerol [cytosol]. t_Glycerol, no gene assigned.
- GSH [boundary] ⇌ GSH [cytosol]. t_GSH, no gene assigned.
- Guanine [boundary] ⇌ Guanine [cytosol]. t_Guanine, no gene assigned.
- H2S2O3 [boundary] ⇌ H2S2O3 [cytosol]. t_H2S2O3, no gene assigned.
- Heme [boundary] ⇌ Heme [cytosol]. t_Heme, no gene assigned.
- Homocysteine [boundary] ⇌ Homocysteine [cytosol]. t_Homocysteine, no gene assigned.
- HYXN [boundary] ⇌ HYXN [cytosol]. t_HYXN, no gene assigned.
- Inosine [boundary] ⇌ Inosine [cytosol]. t_Inosine, no gene assigned.
- LACT [boundary] ⇌ LACT [cytosol]. t_LACT, no gene assigned.
- L-Alanine [boundary] ⇌ L-Alanine [cytosol]. t_LAlanine, no gene assigned.
- L-Arabinose [boundary] ⇌ L-Arabinose [cytosol]. t_LArabinose, no gene assigned.
- L-Arginine [boundary] ⇌ L-Arginine [cytosol]. t_LArginine, no gene assigned.
- L-Asparagine [boundary] ⇌ L-Asparagine [cytosol]. t_LAsparagine, no gene assigned.
- L-Aspartate [boundary] ⇌ L-Aspartate [cytosol]. t_LAspartate, no gene assigned.
- L-Cysteine [boundary] ⇌ L-Cysteine [cytosol]. t_LCysteine, no gene assigned.
- L-Glutamate [boundary] ⇌ L-Glutamate [cytosol]. t_LGlutamate, no gene assigned.
- L-Glutamine [boundary] ⇌ L-Glutamine [cytosol]. t_LGlutamine, no gene assigned.
- L-Histidine [boundary] ⇌ L-Histidine [cytosol]. t_LHistidine, no gene assigned.
- L-Inositol [boundary] ⇌ L-Inositol [cytosol]. t_LInositol, no gene assigned.
- L-Isoleucine [boundary] ⇌ L-Isoleucine [cytosol]. t_LIsoleucine, no gene assigned.
- L-Leucine [boundary] ⇌ L-Leucine [cytosol]. t_LLeucine, no gene assigned.
- L-Lysine [boundary] ⇌ L-Lysine [cytosol]. t_LLysine, no gene assigned.
- L-Methionine [boundary] ⇌ L-Methionine [cytosol]. t_LMethionine, no gene assigned.
- L-Phenylalanine [boundary] ⇌ L-Phenylalanine [cytosol]. t_LPhenylalanine, no gene assigned.
- L-Threonine [boundary] ⇌ L-Threonine [cytosol]. t_LThreonine, no gene assigned.
- L-Tryptophan [boundary] ⇌ L-Tryptophan [cytosol]. t_LTryptophan, no gene assigned.
- L-Tyrosine [boundary] ⇌ L-Tyrosine [cytosol]. t_LTyrosine, no gene assigned.
- L-Valine [boundary] ⇌ L-Valine [cytosol]. t_LValine, no gene assigned.
- Maltose [boundary] ⇌ Maltose [cytosol]. t_Maltose, no gene assigned.
- Niacin [boundary] ⇌ Niacin [cytosol]. t_Niacin, no gene assigned.
- Ornithine [boundary] ⇌ Ornithine [cytosol]. t_Ornithine, no gene assigned.
- PPi [boundary] ⇌ PPi [cytosol]. t_PPi, no gene assigned.
- Pyridoxol [boundary] ⇌ Pyridoxol [cytosol]. t_Pyridoxol, no gene assigned.
- XAN [boundary] ⇌ XAN [cytosol]. t_XAN, no gene assigned.
- 5'-Deoxyadenosine [boundary] ⇌ 5'-Deoxyadenosine [cytosol]. t_5Deoxyadenosine, no gene assigned.
- Acetoacetate [boundary] ⇌ Acetoacetate [cytosol]. t_Acetoacetate, no gene assigned.
- Calomide [boundary] ⇌ Calomide [cytosol]. t_Calomide, no gene assigned.
- Carnosine [boundary] ⇌ Carnosine [cytosol]. t_Carnosine, no gene assigned.
- Cbl [boundary] ⇌ Cbl [cytosol]. t_Cbl, no gene assigned.
- Citrate [boundary] ⇌ Citrate [cytosol]. t_Citrate, no gene assigned.
- Cys-Gly [boundary] ⇌ Cys-Gly [cytosol]. t_CysGly, no gene assigned.
- Glycine [boundary] ⇌ Glycine [cytosol]. t_Glycine, no gene assigned.
- Glycolaldehyde [boundary] ⇌ Glycolaldehyde [cytosol]. t_Glycolaldehyde, no gene assigned.
- L-Proline [boundary] ⇌ L-Proline [cytosol]. t_LProline, no gene assigned.
- Maltohexaose [boundary] ⇌ Maltohexaose [cytosol]. t_Maltohexaose, no gene assigned.
- Methanol [boundary] ⇌ Methanol [cytosol]. t_Methanol, no gene assigned.
- N-Acetyl-D-glucosamine [boundary] ⇌ N-Acetyl-D-glucosamine [cytosol]. t_NAcetylDglucosamine, no gene assigned.
- PM [boundary] ⇌ PM [cytosol]. t_PM, no gene assigned.
- Putrescine [boundary] ⇌ Putrescine [cytosol]. t_Putrescine, no gene assigned.
- Pyridoxal [boundary] ⇌ Pyridoxal [cytosol]. t_Pyridoxal, no gene assigned.
- Riboflavin [boundary] ⇌ Riboflavin [cytosol]. t_Riboflavin, no gene assigned.
- Spermidine [boundary] ⇌ Spermidine [cytosol]. t_Spermidine, no gene assigned.
- Sucrose [boundary] ⇌ Sucrose [cytosol]. t_Sucrose, no gene assigned.
- Taurine [boundary] ⇌ Taurine [cytosol]. t_Taurine, no gene assigned.
- Thiamin [boundary] ⇌ Thiamin [cytosol]. t_Thiamin, no gene assigned.
- Thymidine [boundary] ⇌ Thymidine [cytosol]. t_Thymidine, no gene assigned.
- Uracil [boundary] ⇌ Uracil [cytosol]. t_Uracil, no gene assigned.
- Uridine [boundary] ⇌ Uridine [cytosol]. t_Uridine, no gene assigned.
- Mn2+ [boundary] ⇌ Mn2+ [cytosol]. t_Mn2+, no gene assigned.
- Fumarate [boundary] ⇌ Fumarate [cytosol]. t_Fumarate, no gene assigned.
- Adenine [boundary] ⇌ Adenine [cytosol]. t_Adenine, no gene assigned.
- Nicotinamide [boundary] ⇌ Nicotinamide [cytosol]. t_Nicotinamide, no gene assigned.
- 4-Hydroxybenzoate [boundary] ⇌ 4-Hydroxybenzoate [cytosol]. t_4-Hydroxybenzoate, no gene assigned.
- Co2+ [boundary] ⇌ Co2+ [cytosol]. t_Co2+, no gene assigned.
- D-Glutamate [boundary] ⇌ D-Glutamate [cytosol]. t_D-Glutamate, no gene assigned.
- Nitrate [boundary] ⇌ Nitrate [cytosol]. t_Nitrate, no gene assigned.
- Chorismate [boundary] ⇌ Chorismate [cytosol]. t_Chorismate, no gene assigned.
- Folate [boundary] ⇌ Folate [cytosol]. t_Folate, no gene assigned.
- Siroheme [boundary] ⇌ Siroheme [cytosol]. t_Siroheme, no gene assigned.
- Menaquinone 7 [boundary] ⇌ Menaquinone 7 [cytosol]. t_Menaquinone 7, no gene assigned.
- NADH [cytosol] + 5 H+ [cytosol] + Menaquinone 7 [cytosol] → NAD [cytosol] + mql7 [cytosol] + 4 H+ [extracellularC]. NADH dehydrogenase (menaquinone-7 & 4 protons) (EC 1.6.5.3), no gene assigned.
- NADH [cytosol] + 3 H+ [cytosol] + Menaquinone 7 [cytosol] → NAD [cytosol] + mql7 [cytosol] + 2 H+ [extracellularC]. NADH dehydrogenase (Menaquinone 7 & 2 protons), no gene assigned.
- 2-Demethylmenaquinone 8 [boundary] ⇌ 2-Demethylmenaquinone 8 [cytosol]. t_2-Demethylmenaquinone 8, no gene assigned.
- NADH [cytosol] + 2-Demethylmenaquinone 8 [cytosol] + H+ [extracellularC] → NAD [cytosol] + 2-Demethylmenaquinol 8 [cytosol]. NADH dehydrogenase (demethylmenaquinone-8 & 3 protons) (periplasm) (EC 1.6.5.3), no gene assigned.
- NADH [cytosol] + 3.8 H+ [cytosol] + 2-Demethylmenaquinone 8 [cytosol] → NAD [cytosol] + 2-Demethylmenaquinol 8 [cytosol] + 2.8 H+ [extracellularC]. NADH dehydrogenase (demethylmenaquinone-8 & 2.8 protons) (EC 1.6.5.3), no gene assigned.
- Menaquinone 8 [boundary] ⇌ Menaquinone 8 [cytosol]. t_Menaquinone 8, no gene assigned.
- NADH [cytosol] + 4 H+ [cytosol] + Menaquinone 8 [cytosol] → NAD [cytosol] + Menaquinol 8 [cytosol] + 3 H+ [extracellularC]. NADH dehydrogenase (menaquinone-8 & 3 protons) (periplasm) (EC 1.6.5.3), no gene assigned.
- NADH [cytosol] + 3 H+ [cytosol] + Menaquinone 8 [cytosol] → NAD [cytosol] + Menaquinol 8 [cytosol] + 2 H+ [extracellularC]. NADH dehydrogenase (menaquinone-8 & 2 protons) (EC 1.6.5.3), no gene assigned.
- Ubiquinone-8 [boundary] ⇌ Ubiquinone-8 [cytosol]. t_Ubiquinone-8, no gene assigned.
- 2-Oxobutyrate [boundary] ⇌ 2-Oxobutyrate [cytosol]. t_2-Oxobutyrate, no gene assigned.
- 3MOP [boundary] ⇌ 3MOP [cytosol]. t_3MOP, no gene assigned.
- ABEE [boundary] ⇌ ABEE [cytosol]. t_ABEE, no gene assigned.
- Neu5Ac [boundary] ⇌ Neu5Ac [cytosol]. t_Neu5Ac, no gene assigned.
- Glycerol-3-phosphate [boundary] ⇌ Glycerol-3-phosphate [cytosol]. t_Glycerol-3-phosphate, no gene assigned.
- H+ [boundary] ⇌ H+ [cytosol]. t_H+, no gene assigned.
- Nicotinamide ribonucleotide [boundary] ⇌ Nicotinamide ribonucleotide [cytosol]. t_Nicotinamide ribonucleotide, no gene assigned.
- PAN [boundary] ⇌ PAN [cytosol]. t_PAN, no gene assigned.
- Pyridoxal phosphate [boundary] ⇌ Pyridoxal phosphate [cytosol]. t_Pyridoxal phosphate, no gene assigned.
- Zn2+ [boundary] ⇌ Zn2+ [cytosol]. t_Zn2+, no gene assigned.
- 1,2-Diacyl-sn-glycerol dioctadecanoyl [boundary] ⇌ 1,2-Diacyl-sn-glycerol dioctadecanoyl [cytosol]. t_1,2-Diacyl-sn-glycerol dioctadecanoyl, no gene assigned.
- meso-2,6-Diaminopimelate [boundary] ⇌ meso-2,6-Diaminopimelate [cytosol]. t_meso-2,6-Diaminopimelate, no gene assigned.
- L-Serine [boundary] ⇌ L-Serine [cytosol]. t_L-Serine, no gene assigned.
- D-Fructose [boundary] ⇌ D-Fructose [cytosol]. t_D-Fructose, no gene assigned.
- beta D-Galactose [boundary] ⇌ beta D-Galactose [cytosol]. t_beta D-Galactose, no gene assigned.
- L-Fucose [boundary] ⇌ L-Fucose [cytosol]. t_L-Fucose, no gene assigned.
- Arabinan [boundary] ⇌ Arabinan [cytosol]. t_Arabinan, no gene assigned.
- Starch [boundary] ⇌ Starch [cytosol]. t_Starch, no gene assigned.
- octanoate [boundary] ⇌ octanoate [cytosol]. t_octanoate, no gene assigned.
- Linolenate [boundary] ⇌ Linolenate [cytosol]. t_Linolenate, no gene assigned.
- Amylose [boundary] ⇌ Amylose [cytosol]. t_Amylose, no gene assigned.
- Linoleate [boundary] ⇌ Linoleate [cytosol]. t_Linoleate, no gene assigned.
- Isovaleric acid [boundary] ⇌ Isovaleric acid [cytosol]. t_Isovaleric_acid, no gene assigned.
- H2O2 [boundary] ⇌ H2O2 [cytosol]. t_H2O2, no gene assigned.
- NO [boundary] ⇌ NO [cytosol]. t_Nitric_oxide, no gene assigned.
- NADH [cytosol] + 4 H+ [cytosol] + Ubiquinone-8 [cytosol] → NAD [cytosol] + Ubiquinol-8 [cytosol] + 3 H+ [extracellularC]. NADH dehydrogenase (ubiquinone-8 & 3 protons) (periplasm) (EC 1.6.5.3), no gene assigned.
- QH2 [cytosol] → Q [cytosol] + 2 H+ [extracellularC]. NADH:ubiquinone oxidoreductase (EC 1.6.5.3, 1.6.99.3), no gene assigned.
- NADH [cytosol] + 5 H+ [cytosol] + Ubiquinone-8 [cytosol] → NAD [cytosol] + Ubiquinol-8 [cytosol] + 4 H+ [extracellularC]. NADH dehydrogenase (ubiquinone-8 & 4 protons) (EC 1.6.5.3), no gene assigned.
- NADH [cytosol] + 5 H+ [cytosol] + methylmenaquinone 7 [cytosol] → NAD [cytosol] + methymenaquinol 7 [cytosol] + 4 H+ [extracellularC]. NADH dehydrogenase (methylmenaquinone-7 & 4 protons) (EC 1.6.5.3), no gene assigned.
- NADH [cytosol] + 4.5 H+ [cytosol] + Ubiquinone-8 [cytosol] → NAD [cytosol] + Ubiquinol-8 [cytosol] + 3.5 H+ [extracellularC]. NADH dehydrogenase (ubiquinone-8 & 3.5 protons) (EC 1.6.5.3), no gene assigned.
- Sulfite [boundary] ⇌ Sulfite [cytosol]. t_Sulfite, no gene assigned.